Menaquinone biosynthesis in uncultured Woeseiaceae bacterium

Genome GCA_902167415.1 (Gammaproteobacteria); 1 of 12 orthologous groups present.

- MenE/FadK, O-succinylbenzoic acid-CoA ligase (COG0318; EC 6.2.1.26): JTBB02_V1_30009 (VUX54911.1, 512 aa)
  2-succinylbenzoate + ATP + CoA = 2-succinylbenzoyl-CoA + AMP + diphosphate
Not found in this genome: MenF (COG1169), MenD (COG1165), MenH (COG0596), MenC (COG1441), MenB (COG0447), FadM (COG0824), MenA (COG1575), MqnA (COG1427), Add (COG1816), MtnN (COG0775), MqnD (COG2107)
